phaeogem Schizocladia ischiensis: trans-lycopene biosynthesis II (oxygenic phototrophs and green sulfur bacteria)
Organism: Schizocladia ischiensis
3 reactions and 5 genes.

reaction | equation | compartment | EC | gene rule | PMID
2.5.1.32-RXN: Geranylgeranyl-diphosphate:geranylgeranyl-diphosphate | 2 geranylgeranyl diphosphate -> prephytoene diphosphate + diphosphate | cytosol | - | S_ischiensis_contig12_2699_1 | -
RXN-11354: 15-cis-zeta-carotene isomerase | 9,15,9'-tri-cis-ζ-carotene <-> 9,9'-di-cis-ζ-carotene | cytosol | - | (S_ischiensis_contig115_2462_1) or (S_ischiensis_contig1_1034_1) | -
RXN-8042: rxn07343 | prolycopene -> all-trans-lycopene | cytosol | - | (S_ischiensis_contig34_10677_1) or (S_ischiensis_contig47_13596_1) | -